Carbon fixation in photosynthetic organisms in Dickeya zeae (strain Ech1591)
Subsystem of Path2Models BMID000000140652, a genome-scale metabolic model of Dickeya zeae (strain Ech1591). It holds 20 reactions and 38 genes.
The model assigns no subsystems; reactions are grouped by the KEGG pathway of their KEGG reaction, so a group may be only a fragment of its pathway. Arrows are two-way because the pipeline did not curate directions.

reaction | equation | compartment | EC | gene rule | PMID
D-fructose-1,6-bisphosphate D-glyceraldehyde-3-phosphate-lyase (glycerone-phosphate-forming) | D-fructofuranose 1,6-bisphosphate(4-) <=> D-glyceraldehyde 3-phosphate + glycerone phosphate | intracellular | 4.1.2.13 | fbaA or MetaCyc_GJ85_533_MONOMER | -
D-glyceraldehyde-3-phosphate:NAD+ oxidoreductase (phosphorylating) | H(+) + NADH(2-) + 3-phosphonato-D-glyceroyl phosphate(4-) <=> D-glyceraldehyde 3-phosphate + NAD(+) + phosphate | intracellular | 1.2.1.12, 1.2.1.13, 1.2.1.59 | gapA or MetaCyc_GJ85_2269_MONOMER | -
D-glyceraldehyde-3-phosphate aldose-ketose-isomerase | glycerone phosphate <=> D-glyceraldehyde 3-phosphate | intracellular | 5.3.1.1 | tpiA or MetaCyc_GJ85_103_MONOMER | -
Sedoheptulose-7-phosphate:D-glyceraldehyde-3-phosphate glycolaldehyde transferase | sedoheptulose 7-phosphate(2-) + D-glyceraldehyde 3-phosphate <=> D-xylulose 5-phosphate(2-) + D-ribose 5-phosphate | intracellular | 2.2.1.1 | tkt or DD1591_RS18110 or DD1591_RS18115 or MetaCyc_GJ85_529_MONOMER | -
D-ribose-5-phosphate aldose-ketose-isomerase | D-ribulose 5-phosphate(2-) <=> D-ribose 5-phosphate | intracellular | 5.3.1.20, 5.3.1.6 | rpiA or MetaCyc_GJ85_538_MONOMER | -
D-Ribulose-5-phosphate 3-epimerase | D-xylulose 5-phosphate(2-) <=> D-ribulose 5-phosphate(2-) | intracellular | 5.1.3.1 | rpe or MetaCyc_GJ85_275_MONOMER | -
ATP:D-ribulose-5-phosphate 1-phosphotransferase | H(+) + D-ribulose 1,5-bisphosphate(4-) + ADP <=> D-ribulose 5-phosphate(2-) + ATP | intracellular | 2.7.1.19 | DD1591_RS01490 or MetaCyc_GJ85_306_MONOMER | -
D-Fructose 6-phosphate:D-glyceraldehyde-3-phosphate glycolaldehyde transferase | D-xylulose 5-phosphate(2-) + D-erythrose 4-phosphate(2-) <=> D-glyceraldehyde 3-phosphate + beta-D-fructofuranose 6-phosphate(2-) | intracellular | 2.2.1.1 | tkt or DD1591_RS18110 or DD1591_RS18115 or MetaCyc_GJ85_529_MONOMER | -
D-glyceraldehyde-3-phosphate:NADP+ oxidoreductase (phosphorylating) | H(+) + 3-phosphonato-D-glyceroyl phosphate(4-) + NADPH <=> NADP(+) + D-glyceraldehyde 3-phosphate + phosphate | intracellular | 1.2.1.13, 1.2.1.59 | gapA | -
(S)-Malate:NADP+ oxidoreductase(oxaloacetate-decarboxylating) | CO(2) + pyruvate + NADPH <=> NADP(+) + (S)-malate | intracellular | 1.1.1.38, 1.1.1.39, 1.1.1.40, 4.1.1.3 | maeB or MetaCyc_GJ85_1683_MONOMER or MetaCyc_GJ85_3562_MONOMER or MetaCyc_GJ85_3363_MONOMER | -
(S)-malate:NAD+ oxidoreductase | H(+) + NADH(2-) + oxaloacetate <=> NAD(+) + (S)-malate | intracellular | 1.1.1.299, 1.1.1.37, 1.1.1.38 | mdh | -
(S)-malate:NAD+ oxidoreductase (decarboxylating) | NAD(+) + (S)-malate <=> NADH(2-) + CO(2) + pyruvate | intracellular | 1.1.1.38, 1.1.1.39, 1.1.1.40, 4.1.1.3 | DD1591_RS12660 or maeB or MetaCyc_GJ85_1683_MONOMER or MetaCyc_GJ85_3562_MONOMER or MetaCyc_GJ85_2602_MONOMER | -
ATP:oxaloacetate carboxy-lyase (transphosphorylating;phosphoenolpyruvate-forming) | CO(2) + ADP + phosphoenolpyruvate <=> ATP + oxaloacetate | intracellular | 4.1.1.49 | pckA or ppc or MetaCyc_GJ85_257_MONOMER | -
L-Aspartate:2-oxoglutarate aminotransferase | oxaloacetate + L-glutamate <=> 2-oxoglutarate + L-aspartate(1-) | intracellular | 2.6.1.1 | DD1591_RS08340 or DD1591_RS12870 or DD1591_RS06980 or MetaCyc_GJ85_2649_MONOMER or MetaCyc_GJ85_1715_MONOMER | -
L-Alanine:2-oxoglutarate aminotransferase | pyruvate + L-glutamate <=> 2-oxoglutarate + L-alanine zwitterion | intracellular | 2.6.1.2 | DD1591_RS06980 or DD1591_RS08340 or DD1591_RS12870 | -
phosphate:oxaloacetate carboxy-lyase (adding phosphate;phosphoenolpyruvate-forming) | H(+) + oxaloacetate + phosphate <=> CO(2) + H2O + phosphoenolpyruvate | intracellular | 4.1.1.31 | ppc or pckA | -
(S)-malate:NADP+ oxidoreductase | H(+) + oxaloacetate + NADPH <=> NADP(+) + (S)-malate | intracellular | 1.1.1.299, 1.1.1.82 | mdh or MetaCyc_GJ85_1683_MONOMER or MetaCyc_GJ85_3562_MONOMER | -
D-Fructose-1,6-bisphosphate 1-phosphohydrolase | H2O + D-fructofuranose 1,6-bisphosphate(4-) <=> beta-D-fructofuranose 6-phosphate(2-) + phosphate | intracellular | 3.1.3.11 | glpX or fbp or pfkA or MetaCyc_GJ85_107_MONOMER or MetaCyc_GJ85_518_MONOMER | -
Sedoheptulose 1,7-bisphosphate D-glyceraldehyde-3-phosphate-lyase | D-erythrose 4-phosphate(2-) + glycerone phosphate <=> sedoheptulose 1,7-bisphosphate(4-) | intracellular | 4.1.2.-, 4.1.2.13 | fbaA | -
ATP:3-phospho-D-glycerate 1-phosphotransferase | 3-phosphonato-D-glyceroyl phosphate(4-) + ADP <=> 3-phospho-D-glycerate + ATP | intracellular | 2.7.2.3 | pgk or MetaCyc_GJ85_532_MONOMER | -

Genes: fbaA, MetaCyc_GJ85_533_MONOMER, gapA, MetaCyc_GJ85_2269_MONOMER, tpiA, MetaCyc_GJ85_103_MONOMER, glpX, fbp, pfkA, MetaCyc_GJ85_107_MONOMER, MetaCyc_GJ85_518_MONOMER, pgk, MetaCyc_GJ85_532_MONOMER, pckA, ppc, MetaCyc_GJ85_257_MONOMER, mdh, tkt, DD1591_RS18110, DD1591_RS18115, MetaCyc_GJ85_529_MONOMER, rpiA, MetaCyc_GJ85_538_MONOMER, rpe, MetaCyc_GJ85_275_MONOMER, DD1591_RS08340, DD1591_RS12870, DD1591_RS06980, MetaCyc_GJ85_2649_MONOMER, MetaCyc_GJ85_1715_MONOMER, DD1591_RS12660, maeB, MetaCyc_GJ85_1683_MONOMER, MetaCyc_GJ85_3562_MONOMER, MetaCyc_GJ85_2602_MONOMER, MetaCyc_GJ85_3363_MONOMER, DD1591_RS01490, MetaCyc_GJ85_306_MONOMER